A KEGG organism pathway
Organism: Sphingomonas nostoxanthinifaciens (Prokaryotes > Bacteria > Alphaproteobacteria > Sphingomonas)
Derived from the reference map by orthology, which does not show that the pathway is active here.
Only part of this genome's gene assignments is listed here.

## Reactions
  N-Acylsphingosine => Glucosylceramide. UDP-glucose + N-Acylsphingosine <=> UDP + Glucosylceramide (R01497, EC 2.4.1.80). Catalysed by ceramide glucosyltransferase: hpnI (K8P63_14040).
  3-Dehydrosphinganine => Oxidized ceramide. 3-Dehydrosphinganine + Acyl-CoA <=> Oxidized ceramide + CoA (R13552, EC 2.3.1.-). Catalysed by bacterial ceramide synthase: K8P63_18600.
  Glucosylceramide => N-Acylsphingosine. Glucosylceramide + H2O <=> D-Glucose + N-Acylsphingosine (R01498, EC 3.2.1.45). Catalysed by glucosylceramidase: K8P63_03315.
  Lactosylceramide => Glucosylceramide. Lactosylceramide + H2O <=> Glucosylceramide + D-Galactose (R03355, EC 3.2.1.23). Catalysed by beta-galactosidase: K8P63_11650.
  D-Glucosylsphingosine => Sphingosine. D-Glucosylsphingosine + H2O <=> D-Glucose + Sphingosine (R13178, EC 3.2.1.45). Catalysed by glucosylceramidase: K8P63_03315.

The pathway described above: Sphingolipid metabolism - Sphingomonas nostoxanthinifaciens
KEGG pathway snos00600
Class: Metabolism > Lipid metabolism
